Organism: Cochleicola gelatinilyticus. Proteins placed by automatic annotation (unreviewed entries).

Sub-pathway: (S)-malate from fumarate
Step 1 of 1: fumarate hydratase (EC 4.2.1.2). Genes: fumC (ULVI_10185, A0A167HT31)
  (S)-malate = fumarate + H2O [RHEA:12460]

Sub-pathway: isocitrate from oxaloacetate
Step 1 of 2: citrate synthase (unknown stereospecificity) (EC 2.3.3.16); citrate (Si)-synthase (EC 2.3.3.1). Genes: gltA (ULVI_02140, A0A167IEM6)
  oxaloacetate + acetyl-CoA + H2O = citrate + CoA + H(+) [RHEA:16845]
Step 2 of 2: aconitate hydratase (EC 4.2.1.3). Genes: ULVI_14495 (A0A167EMH7)
  citrate = D-threo-isocitrate [RHEA:10336]

Sub-pathway: succinate from succinyl-CoA (ligase route)
Step 1 of 1: succinate--CoA ligase (ADP-forming) (EC 6.2.1.5); succinate--CoA ligase (GDP-forming) (EC 6.2.1.4). Genes: sucD (ULVI_11405, A0A167H0B4), sucC (ULVI_01395, A0A167K8K6)
  succinate + ATP + CoA = succinyl-CoA + ADP + phosphate [RHEA:17661]
  GTP + succinate + CoA = succinyl-CoA + GDP + phosphate [RHEA:22120]

Pathway: tricarboxylic acid cycle (carbohydrate metabolism) in Cochleicola gelatinilyticus.
